Galactose metabolism in Strongyloides venezuelensis

Class: Carbohydrate metabolism. Proteins placed by automatic annotation (unreviewed entries).

Member: UDP-glucose--hexose-1-phosphate uridylyltransferase (EC 2.7.7.12). Genes: A0A0K0F863
  alpha-D-galactose 1-phosphate + UDP-alpha-D-glucose = alpha-D-glucose 1-phosphate + UDP-alpha-D-galactose [RHEA:13989]
Member: UDP-glucose 4-epimerase (EC 5.1.3.2); UDP-N-acetylglucosamine 4-epimerase (EC 5.1.3.7). Genes: A0A0K0F7J8
  UDP-alpha-D-glucose = UDP-alpha-D-galactose [RHEA:22168]
  UDP-N-acetyl-alpha-D-glucosamine = UDP-N-acetyl-alpha-D-galactosamine [RHEA:20517]
